L-methionine biosynthesis via de novo pathway in Nonomuraea fuscirosea

Class: Amino-acid biosynthesis. Proteins placed by automatic annotation (unreviewed entries).

Sub-pathway: L-homoserine from L-aspartate
Step 1 of 3: aspartate kinase (EC 2.7.2.4). Genes: B0I32_11084 (A0A2T0MX07)
  L-aspartate + ATP = 4-phospho-L-aspartate + ADP [RHEA:23776]
Step 2 of 3: aspartate-semialdehyde dehydrogenase (EC 1.2.1.11). Genes: asd (B0I32_11085, A0A2T0MX47)
  L-aspartate 4-semialdehyde + phosphate + NADP(+) = 4-phospho-L-aspartate + NADPH + H(+) [RHEA:24284]
Step 3 of 3: homoserine dehydrogenase (EC 1.1.1.3). Genes: B0I32_12064 (A0A2T0MN22)
  L-homoserine + NAD(+) = L-aspartate 4-semialdehyde + NADH + H(+) [RHEA:15757]
  L-homoserine + NADP(+) = L-aspartate 4-semialdehyde + NADPH + H(+) [RHEA:15761]
Step 3 of 3: homoserine dehydrogenase (EC 1.1.1.3). Genes: B0I32_105239 (A0A2T0N3P3)
  L-homoserine + NADP(+) = L-aspartate 4-semialdehyde + NADPH + H(+) [RHEA:15761]

Sub-pathway: L-methionine from L-homocysteine (MetH route)
Step 1 of 1: methionine synthase (EC 2.1.1.13). Genes: B0I32_125158 (A0A2T0MEH9)
  (6S)-5-methyl-5,6,7,8-tetrahydrofolate + L-homocysteine = (6S)-5,6,7,8-tetrahydrofolate + L-methionine [RHEA:11172]

Sub-pathway: O-acetyl-L-homoserine from L-homoserine
Step 1 of 1: homoserine O-acetyltransferase (EC 2.3.1.31). Genes: metXA (B0I32_103563, A0A2T0N845)
  L-homoserine + acetyl-CoA = O-acetyl-L-homoserine + CoA [RHEA:13701]

Not placed at a step:
Other members. Genes: B0I32_102109 (A0A2T0N8F8)
